Pathway: Folate transport and metabolism - Aquihabitans sp. G128
KEGG pathway aqz04981
Organism: Aquihabitans sp. G128 (Prokaryotes > Bacteria > Actinomycetota > Aquihabitans)
Genes are placed on KEGG's reference pathway by orthology. The organism may not use every step.
Class: Organismal Systems > Digestive system

Genes:
* KSP35_10505: serine hydroxymethyltransferase [K00600; EC 2.1.2.1]
* metH (KSP35_00405): methionine synthase [K00548; EC 2.1.1.13]
